Pathway: Base excision repair - Emergencia timonensis
KEGG pathway etm03410
Organism: Emergencia timonensis (Prokaryotes > Bacteria > Clostridia > Emergencia)
Derived from the reference map by orthology, which does not show that the pathway is active here.
Class: Genetic Information Processing > Replication and repair

[Genes]
CE91St48_08270: 8-oxoguanine DNA glycosylase [K03660; EC 3.2.2.-, 4.2.99.18]
nth (CE91St48_20860): endonuclease III [K10773; EC 3.2.2.-, 4.2.99.18]
ung (CE91St48_29010): uracil-DNA glycosylase [K03648; EC 3.2.2.27]
CE91St48_09010: A/G-specific adenine glycosylase [K03575; EC 3.2.2.31]
mutM (CE91St48_17760): formamidopyrimidine-DNA glycosylase [K10563; EC 3.2.2.23, 4.2.99.18]
CE91St48_07000: 3-methyladenine DNA glycosylase [K01247; EC 3.2.2.21]
CE91St48_33200: AraC family transcriptional regulator [K13529; EC 3.2.2.21]
tag-2 (CE91St48_08530): DNA-3-methyladenine glycosylase I [K01246; EC 3.2.2.20]
CE91St48_37850: exodeoxyribonuclease III [K01142; EC 3.1.11.2]
nfo (CE91St48_39230): putative endonuclease 4 [K01151; EC 3.1.21.2]
CE91St48_10850: hypothetical protein [K07462; EC 3.1.-.-]
ligA (CE91St48_36910): DNA ligase [K01972; EC 6.5.1.2]
